DTDP-L-rhamnose biosynthesis in Chryseobacterium aquifrigidense

Class: Carbohydrate biosynthesis. Proteins placed by automatic annotation (unreviewed entries).

Member: dTDP-4-dehydrorhamnose 3,5-epimerase (EC 5.1.3.13). Genes: FB551_2566 (A0A543EMN8)
  dTDP-4-dehydro-6-deoxy-alpha-D-glucose = dTDP-4-dehydro-beta-L-rhamnose [RHEA:16969]
Member: dTDP-4-dehydrorhamnose reductase (EC 1.1.1.133). Genes: FB551_4290 (A0A543E484)
  dTDP-beta-L-rhamnose + NADP(+) = dTDP-4-dehydro-beta-L-rhamnose + NADPH + H(+) [RHEA:21796]
